D-glycero-D-manno-heptose 7-phosphate biosynthesis in Candidatus Jettenia caeni

Class: Carbohydrate biosynthesis. Proteins placed by automatic annotation (unreviewed entries).

Sub-pathway: D-glycero-alpha-D-manno-heptose 7-phosphate and D-glycero-beta-D-manno-heptose 7-phosphate from sedoheptulose 7-phosphate
Step 1 of 1: D-sedoheptulose-7-phosphate isomerase (EC 5.3.1.28). Genes: gmhA (KSU1_D0987, I3IRF1)
  2 D-sedoheptulose 7-phosphate = D-glycero-alpha-D-manno-heptose 7-phosphate + D-glycero-beta-D-manno-heptose 7-phosphate [RHEA:27489]
